Organism: Infirmifilum uzonense 1807-2, genome GCF_000993805.1 (Crenarchaeota); 1 of 11 orthologous groups of one pathway present.

- PrsA, Phosphoribosylpyrophosphate synthetase (COG0462; EC 2.7.6.1): MA03_RS08040 (WP_052884746.1, 298 aa), MA03_RS08400 (WP_191118579.1, 295 aa)
Not found in this genome: HisG (COG0040), HisI2 (COG0140), HisI1 (COG0139), HisA (COG0106), HisF (COG0107), HisH (COG0118), HisB2 (COG0131), HisB1/GmhB (COG0241), HIS2 (COG1387), HisD (COG0141)

Pathway or system: Histidine biosynthesis.
